Organism: Prevotella pectinovora. Proteins placed by automatic annotation (unreviewed entries).

Sub-pathway: pyridoxine 5'-phosphate from D-erythrose 4-phosphate
Step 2 of 5: 4-phosphoerythronate dehydrogenase (EC 1.1.1.290). Genes: pdxB (ST44_06715, A0A0D0I5K5)
  4-phospho-D-erythronate + NAD(+) = (R)-3-hydroxy-2-oxo-4-phosphooxybutanoate + NADH + H(+) [RHEA:18829]
Step 3 of 5: phosphoserine transaminase (EC 2.6.1.52). Genes: serC (ST44_09215, A0A0D0HBL6)
  4-(phosphooxy)-L-threonine + 2-oxoglutarate = (R)-3-hydroxy-2-oxo-4-phosphooxybutanoate + L-glutamate [RHEA:16573]
  O-phospho-L-serine + 2-oxoglutarate = 3-phosphooxypyruvate + L-glutamate [RHEA:14329]
Step 5 of 5: pyridoxine 5'-phosphate synthase (EC 2.6.99.2). Genes: pdxJ (ST44_03775, A0A0D0IVJ1)
  3-amino-2-oxopropyl phosphate + 1-deoxy-D-xylulose 5-phosphate = pyridoxine 5'-phosphate + phosphate + 2 H2O + H(+) [RHEA:15265]

Pathway: pyridoxine 5'-phosphate biosynthesis (cofactor biosynthesis) in Prevotella pectinovora.
